1805478.3 (emmamglass/ProbioticsAndWomensHealth): Glycine, serine and threonine metabolism
Organism: Olsenella timonensis
18 reactions and 20 genes.
The model file names no subsystems; reactions are grouped by the subsystem or pathway that their identifiers have in BiGG, VMH, KEGG or MetaCyc, so a group may be only a fragment of its pathway.
Identifiers like pmar:B0X71_04260 are KEGG genes, often of other species, which seem to stand in for this genome's matching genes.

1. R09800 (rxn16641_c), EC 3.5.4.44
   Ectoine + H2O ⇌ (2S)-2-acetamido-4-aminobutanoate  (cytosol)
   Genes: pmar:B0X71_04260 or rel:REMIM1_PC00148

2. Aspartate Kinase (rxn27724_c), EC 2.7.2.4
   ATP + L-Aspartate ⇌ 4-Phospho-L-aspartate + ADP  (cytosol)
   Genes: apv:Apar_0541

3. Aspartate-Semialdehyde Dehydrogenase (rxn33374_c), EC 1.2.1.11
   NADPH + H+ + 4-Phospho-L-aspartate ⇌ NADP + Phosphate + L-Aspartate4-semialdehyde  (cytosol)
   Genes: kci:CKCE_0405 or ols:Olsu_0764

4. L-2,4-diaminobutyrate:2-oxoglutarate 4-aminotransferase (rxn04786_c), EC 2.6.1.-, 2.6.1.76
   L-Aspartate4-semialdehyde + L-Glutamate ⇌ L-2,4-Diaminobutyrate + 2-Oxoglutarate  (cytosol)
   Genes: cvi:CV_2798 or bps:BPSS1635

5. 3Php Transaminase (rxn20630_c), EC 2.6.1.52
   phosphoserine + 2-Oxoglutarate ⇌ L-Glutamate + 3-Phosphonooxypyruvate  (cytosol)
   Genes: olo:ADJ70_03200

6. Phosphoglycerate Dehydrogenase (rxn31801_c), EC 1.1.1.95
   NAD + 3-Phosphoglycerate ⇌ 3-Phosphonooxypyruvate + NADH + H+  (cytosol)
   Genes: olo:ADJ70_03195

7. Homoserine Dehydrogenase (rxn27933_c), EC 1.1.1.3
   NAD + L-Homoserine ⇌ NADH + H+ + L-Aspartate4-semialdehyde  (cytosol)
   Genes: ols:Olsu_0762

8. Homoserine Dehydrogenase (rxn27932_c), EC 1.1.1.3
   NADP + L-Homoserine ⇌ NADPH + H+ + L-Aspartate4-semialdehyde  (cytosol)
   Genes: ols:Olsu_0762

9. Rxn0-5234.M.Chlamyexp.L-Allo-Threonine (rxn38981_c), EC 4.1.2.48, 4.1.2.49, 4.1.2.5
   L-Allothreonine ⇌ Glycine + Acetaldehyde  (cytosol)
   Genes: pcat:Pcatena_10660

10. Threonine Aldolase (rxn35214_c), EC 4.1.2.5
   L-Threonine ⇌ Glycine + Acetaldehyde  (cytosol)
   Genes: pcat:Pcatena_10660

11. 5,10-Methylenetetrahydrofolate:glycine hydroxymethyltransferase (rxn38130_c), EC 2.1.2.1
   L-Serine + Tetrahydrofolate ⇌ H2O + Glycine + 5-10-Methylenetetrahydrofolate  (cytosol)
   Genes: olo:ADJ70_04885 or fnc:HMPREF0946_01282

12. S-Aminomethyldihydrolipoylprotein:(6S)-Tetrahydrofolate Aminomethyltransferase (Ammonia-Forming) (rxn06600_c), EC 2.1.2.10
   S-Aminomethyldihydrolipoylprotein + Tetrahydrofolate ⇌ Dihydrolipolprotein + NH3 + 5-10-Methylenetetrahydrofolate  (cytosol)
   Genes: ols:Olsu_0937

13. ATP:L-homoserine O-phosphotransferase (rxn38153_c), EC 2.7.1.39
   ATP + L-Homoserine → O-Phospho-L-homoserine + ADP + H+  (cytosol)
   Genes: ols:Olsu_0760 or obj:EIO64_17430

14. O-Phospho-L-homoserine phospho-lyase (adding water) (rxn31088_c), EC 4.2.3.1, 4.2.99.2
   H2O + O-Phospho-L-homoserine → Phosphate + L-Threonine  (cytosol)
   Genes: ols:Olsu_0761

15. L-serine dehydratase (rxn30143_c), EC 4.3.1.19
   L-Threonine → 2-Oxobutyrate + NH3  (cytosol)
   Genes: rum:CK1_11850

16. L-O-Phosphoserine phosphohydrolase (rxn30983_c), EC 3.1.3.3
   H2O + phosphoserine → Phosphate + L-Serine  (cytosol)
   Genes: obj:EIO64_17430

17. L-Serine Ammonia-Lyase (rxn32961_c), EC 4.2.1.13, 4.3.1.17, 4.3.1.19
   L-Serine → NH3 + Pyruvate  (cytosol)
   Genes: rum:CK1_11850 or caer:CSV91_02745

18. Tryptophan Synthase (rxn33994_c), EC 4.2.1.20
   L-Serine + Indoleglycerol phosphate ⇌ H2O + L-Tryptophan + Glyceraldehyde3-phosphate  (cytosol)
   Genes: gpa:GPA_29360

Genes: cvi:CV_2798, bps:BPSS1635, pmar:B0X71_04260, rel:REMIM1_PC00148, apv:Apar_0541, olo:ADJ70_03195, rum:CK1_11850, caer:CSV91_02745, olo:ADJ70_03200, gpa:GPA_29360, pcat:Pcatena_10660, olo:ADJ70_04885, fnc:HMPREF0946_01282, ols:Olsu_0762, ols:Olsu_0760, obj:EIO64_17430, ols:Olsu_0761, ols:Olsu_0937, kci:CKCE_0405, ols:Olsu_0764